Pathway: Basal transcription factors - Infirmifilum lucidum
KEGG pathway thel03022
Organism: Infirmifilum lucidum (Prokaryotes > Archaea > Thermoproteota > Infirmifilum)
Derived from the reference map by orthology, which does not show that the pathway is active here.
Only part of this genome's gene assignments is listed here.
Class: Genetic Information Processing > Transcription

Genes
* IG193_06110: TATA-box-binding protein [K03120]
* IG193_04220: transcription initiation factor E subunit alpha [K03136]
* IG193_04105: hypothetical protein [K10844; EC 5.6.2.3]
* IG193_04670: ATP-dependent DNA helicase [K10844; EC 5.6.2.3]
* IG193_08335: ATP-dependent DNA helicase [K10844; EC 5.6.2.3]
